Organism: Mucuna pruriens. Proteins placed by automatic annotation (unreviewed entries).

Other members. Genes: PPOX1 (CR513_43888, A0A371FCX2), PPOX2 (CR513_23348, A0A371GUQ1)

Pathway: pyridoxal 5'-phosphate salvage (cofactor metabolism) in Mucuna pruriens.
